Organism: Cardamine hirsuta
Source: MapMan bin assignment (PLAZA 5.0)

Genes assigned to this bin (1):
- CARHR238950

MapMan bin: Photosynthesis > photophosphorylation > photosystem II > photosynthetic acclimation > non-photochemical quenching (NPQ) > qE/qZ-type quenching > regulatory protein (DLDG1)
Identifier: 1.1.1.5.3.1.5
Parent bin: Photosynthesis > photophosphorylation > photosystem II > photosynthetic acclimation > non-photochemical quenching (NPQ) > qE/qZ-type quenching
